DCAF16
Organism: Homo sapiens

Predicted complexes listed under this subunit:
- CDC14B, TRIM36, DCAF16 [hu.MAP3]